Transport, Outer Membrane in Cellulomonas fimi ATCC 484
Subsystem of EMBL GEMs Cellulomonas fimi ATCC 484, a genome-scale metabolic model of Cellulomonas fimi ATCC 484. It holds 5 reactions and 2 genes.
The model file names no subsystems; reactions are grouped by the subsystem or pathway that their identifiers have in BiGG, VMH, KEGG or MetaCyc, so a group may be only a fragment of its pathway.

reaction | equation | compartment | EC | gene rule | PMID
GUAtex: Guanine transport via diffusion (extracellular to periplasm) | Guanine [extracellular space] <=> Guanine [periplasm] | several | - | WP_013770273.1 | -
HPAtex: 4-hydroxyphenylacetate transport via diffusion (extracellular to periplasm) | 4-Hydroxyphenylacetate [extracellular space] <=> 4-Hydroxyphenylacetate [periplasm] | several | - | WP_013771368.1 | -
PHEMEtiex: Protoheme transport irreversible out via diffusion (periplasm to extracellular) | Protoheme [periplasm] => Protoheme [extracellular space] | several | - | - | -
SALCHS4FEtonex: Salmochelin S4 Fe III transport via ton system extracellular | H+ [periplasm] + Salmochelin-S4-Fe-III [extracellular space] => H+ [cytosol] + Salmochelin-S4-Fe-III [periplasm] | several | - | - | -
TOLtex: Toluene  outer membrane porin transport | Toluene [extracellular space] <=> Toluene [periplasm] | several | - | WP_013770273.1 | -

Genes: WP_013770273.1, WP_013771368.1